Organism: Bizionia myxarmorum. Proteins placed by automatic annotation (unreviewed entries).

Sub-pathway: 5-aminolevulinate from L-glutamyl-tRNA(Glu)
Step 1 of 2: glutamyl-tRNA reductase (EC 1.2.1.70). Genes: hemA (ES674_03370, A0A5D0RCQ4)
  (S)-4-amino-5-oxopentanoate + tRNA(Glu) + NADP(+) = L-glutamyl-tRNA(Glu) + NADPH + H(+) [RHEA:12344]
Step 2 of 2: glutamate-1-semialdehyde 2,1-aminomutase (EC 5.4.3.8). Genes: hemL (ES674_13195, A0A5D0R2M4)
  (S)-4-amino-5-oxopentanoate = 5-aminolevulinate [RHEA:14265]

Sub-pathway: coproporphyrinogen-III from 5-aminolevulinate
Step 1 of 4: porphobilinogen synthase (EC 4.2.1.24). Genes: hemB (ES674_03340, A0A5D0RBR6)
  2 5-aminolevulinate = porphobilinogen + 2 H2O + H(+) [RHEA:24064]
Step 4 of 4: uroporphyrinogen decarboxylase (EC 4.1.1.37). Genes: hemE (ES674_03360, A0A5D0RBE3)
  uroporphyrinogen III + 4 H(+) = coproporphyrinogen III + 4 CO2 [RHEA:19865]

Sub-pathway: protoporphyrinogen-IX from coproporphyrinogen-III (AdoMet route)
Step 1 of 1: coproporphyrinogen dehydrogenase (EC 1.3.98.3). Genes: hemN (ES674_10645, A0A5D0R8Y0)
  coproporphyrinogen III + 2 S-adenosyl-L-methionine = protoporphyrinogen IX + 2 5'-deoxyadenosine + 2 L-methionine + 2 CO2 [RHEA:15425]

Sub-pathway: protoporphyrin-IX from protoporphyrinogen-IX
Step 1 of 1. Genes: ES674_03390 (A0A5D0RBS7)
  protoporphyrinogen IX + 3 A = protoporphyrin IX + 3 AH2 [RHEA:62000]

Pathway: protoporphyrin-IX biosynthesis (porphyrin-containing compound metabolism) in Bizionia myxarmorum.
